Oxidative phosphorylation - Candidatus Megaera polyxenophila
KEGG pathway mpoy00190
Organism: Candidatus Megaera polyxenophila (Prokaryotes > Bacteria > Alphaproteobacteria > Megaera)
Derived from the reference map by orthology, which does not show that the pathway is active here.
Only part of this genome's gene assignments is listed here.
Class: Metabolism > Energy metabolism

Reactions
Ubiquinone + NADH + H+ => Ubiquinol + NAD+. Ubiquinone + NADH + H+ + 4 H+ <=> Ubiquinol + NAD+ + 4 H+ (R11945, EC 7.1.1.2). Catalysed by NADH-quinone oxidoreductase subunit F: nuoF (N3Z16_02355); NADH-quinone oxidoreductase subunit H: nuoH (N3Z16_05705); NADH-quinone oxidoreductase subunit I: nuoI (N3Z16_05700); NADH-quinone oxidoreductase subunit L: nuoL (N3Z16_05685).

Other genes on the map
atpA (N3Z16_08860): F-type H+/Na+-transporting ATPase subunit alpha [K02111; EC 7.1.2.2, 7.2.2.1]
atpD (N3Z16_08870): F-type H+/Na+-transporting ATPase subunit beta [K02112; EC 7.1.2.2, 7.2.2.1]
atpC (N3Z16_08875): F-type H+-transporting ATPase subunit epsilon [K02114]

Modules complete in this genome
NADH:quinone oxidoreductase, prokaryotes (M00144)
F-type ATPase, prokaryotes and chloroplasts (M00157)
